A KEGG organism pathway
Organism: Candidatus Mycobacterium methanotrophicum (Prokaryotes > Bacteria > Actinomycetota > Mycobacterium)
Projected from a reference pathway through KEGG orthologs, so not all of it need apply to this organism.
Only part of this genome's gene assignments is listed here.

[Reactions]
* L-Leucine <=> 4-Methyl-2-oxopentanoate. L-Leucine + 2-Oxoglutarate <=> 4-Methyl-2-oxopentanoate + L-Glutamate (R01090, EC 2.6.1.42). Catalysed by branched-chain amino acid aminotransferase: M5I08_14000.
* 4-Methyl-2-oxopentanoate + Thiamin diphosphate => 3-Methyl-1-hydroxybutyl-ThPP. 4-Methyl-2-oxopentanoate + Thiamin diphosphate <=> 3-Methyl-1-hydroxybutyl-ThPP + CO2 (R07601, EC 1.2.4.4). Catalysed by 2-oxoisovalerate dehydrogenase E1 component subunit alpha: pdhA (M5I08_10950); 2-oxoisovalerate dehydrogenase E1 component subunit beta: bkdB (M5I08_10955).
* 3-Methyl-1-hydroxybutyl-ThPP + Enzyme N6-(lipoyl)lysine <=> [Dihydrolipoyllysine-residue (2-methylpropanoyl)transferase] S-(3-methylbutanoyl)dihydrolipoyllysine + Thiamin diphosphate (R07602, EC 1.2.4.4). Catalysed by 2-oxoisovalerate dehydrogenase E1 component subunit alpha: pdhA; 2-oxoisovalerate dehydrogenase E1 component subunit beta: bkdB.
* Propanoyl-CoA => (S)-Methylmalonyl-CoA. ATP + Propanoyl-CoA + HCO3- <=> ADP + Orthophosphate + (S)-Methylmalonyl-CoA (R01859, EC 6.4.1.3). Catalysed by acetyl-CoA/propionyl-CoA carboxylase carboxyl transferase subunit: M5I08_12035.
* (R)-Methylmalonyl-CoA <=> Succinyl-CoA (R00833, EC 5.4.99.2). Catalysed by methylmalonyl-CoA mutase: mutA (M5I08_12835), scpA (M5I08_12840).
* 3-Methyl-2-oxobutanoic acid + Thiamin diphosphate => 2-Methyl-1-hydroxypropyl-ThPP. 3-Methyl-2-oxobutanoic acid + Thiamin diphosphate <=> 2-Methyl-1-hydroxypropyl-ThPP + CO2 (R07599, EC 1.2.4.4). Catalysed by 2-oxoisovalerate dehydrogenase E1 component subunit alpha: pdhA; 2-oxoisovalerate dehydrogenase E1 component subunit beta: bkdB.
* 2-Methyl-1-hydroxypropyl-ThPP + Enzyme N6-(lipoyl)lysine <=> [Dihydrolipoyllysine-residue (2-methylpropanoyl)transferase] S-(2-methylpropanoyl)dihydrolipoyllysine + Thiamin diphosphate (R07600, EC 1.2.4.4). Catalysed by 2-oxoisovalerate dehydrogenase E1 component subunit alpha: pdhA; 2-oxoisovalerate dehydrogenase E1 component subunit beta: bkdB.
* (S)-3-Methyl-2-oxopentanoic acid + Thiamin diphosphate => 2-Methyl-1-hydroxybutyl-ThPP. (S)-3-Methyl-2-oxopentanoic acid + Thiamin diphosphate <=> 2-Methyl-1-hydroxybutyl-ThPP + CO2 (R07603, EC 1.2.4.4). Catalysed by 2-oxoisovalerate dehydrogenase E1 component subunit alpha: pdhA; 2-oxoisovalerate dehydrogenase E1 component subunit beta: bkdB.
* Enzyme N6-(lipoyl)lysine + 2-Methyl-1-hydroxybutyl-ThPP => [Dihydrolipoyllysine-residue (2-methylpropanoyl)transferase] S-(2-methylbutanoyl)dihydrolipoyllysine + Thiamin diphosphate. 2-Methyl-1-hydroxybutyl-ThPP + Enzyme N6-(lipoyl)lysine <=> [Dihydrolipoyllysine-residue (2-methylpropanoyl)transferase] S-(2-methylbutanoyl)dihydrolipoyllysine + Thiamin diphosphate (R07604, EC 1.2.4.4). Catalysed by 2-oxoisovalerate dehydrogenase E1 component subunit alpha: pdhA; 2-oxoisovalerate dehydrogenase E1 component subunit beta: bkdB.
* 2-Methylbut-2-enoyl-CoA => (2S,3S)-3-Hydroxy-2-methylbutanoyl-CoA. (2S,3S)-3-Hydroxy-2-methylbutanoyl-CoA <=> 2-Methylbut-2-enoyl-CoA + H2O (R04204, EC 4.2.1.17). Catalysed by enoyl-CoA hydratase: M5I08_20710; 3-hydroxyacyl-CoA dehydrogenase / enoyl-CoA hydratase / 3-hydroxybutyryl-CoA epimerase: M5I08_02080.
* (2S,3S)-3-Hydroxy-2-methylbutanoyl-CoA <=> 2-Methylacetoacetyl-CoA. (2S,3S)-3-Hydroxy-2-methylbutanoyl-CoA + NAD+ <=> 2-Methylacetoacetyl-CoA + NADH + H+ (R04203, EC 1.1.1.35). Catalysed by 3-hydroxyacyl-CoA dehydrogenase / enoyl-CoA hydratase / 3-hydroxybutyryl-CoA epimerase: M5I08_02080.
* Acetyl-CoA <=> Acetoacetyl-CoA. 2 Acetyl-CoA <=> CoA + Acetoacetyl-CoA (R00238, EC 2.3.1.9). Catalysed by acetyl-CoA C-acetyltransferase: M5I08_02075, M5I08_20045, M5I08_20695.
* 2-Methylprop-2-enoyl-CoA => (S)-3-Hydroxyisobutyryl-CoA. 2-Methylprop-2-enoyl-CoA + H2O <=> (S)-3-Hydroxyisobutyryl-CoA (R04224, EC 4.2.1.17). Catalysed by enoyl-CoA hydratase: M5I08_20710; 3-hydroxyacyl-CoA dehydrogenase / enoyl-CoA hydratase / 3-hydroxybutyryl-CoA epimerase: M5I08_02080.
* (S)-3-Hydroxyisobutyrate <=> (S)-Methylmalonate semialdehyde. (S)-3-Hydroxyisobutyrate + NAD+ <=> (S)-Methylmalonate semialdehyde + NADH + H+ (R05066, EC 1.1.1.31). Catalysed by 3-hydroxyisobutyrate dehydrogenase: mmsB (M5I08_04035).
* 3-Methylcrotonyl-CoA <=> 3-Hydroxyisovaleryl-CoA. 3-Hydroxyisovaleryl-CoA <=> 3-Methylcrotonyl-CoA + H2O (R04137, EC 4.2.1.17). Catalysed by enoyl-CoA hydratase: M5I08_20710; 3-hydroxyacyl-CoA dehydrogenase / enoyl-CoA hydratase / 3-hydroxybutyryl-CoA epimerase: M5I08_02080.
* L-Valine <=> 3-Methyl-2-oxobutanoic acid. L-Valine + 2-Oxoglutarate <=> 3-Methyl-2-oxobutanoic acid + L-Glutamate (R01214, EC 2.6.1.42). Catalysed by branched-chain amino acid aminotransferase: M5I08_14000.
* 2-Methyl-3-oxopropanoate => Propanoyl-CoA. 2-Methyl-3-oxopropanoate + CoA + NAD+ <=> Propanoyl-CoA + CO2 + NADH + H+ (R00922, EC 1.2.1.27). Catalysed by malonate-semialdehyde dehydrogenase (acetylating) / methylmalonate-semialdehyde dehydrogenase: M5I08_04045.
* L-Isoleucine <=> (S)-3-Methyl-2-oxopentanoic acid. L-Isoleucine + 2-Oxoglutarate <=> (S)-3-Methyl-2-oxopentanoic acid + L-Glutamate (R02199, EC 2.6.1.42). Catalysed by branched-chain amino acid aminotransferase: M5I08_14000.
* L-3-Aminoisobutanoate <=> (S)-Methylmalonate semialdehyde. L-3-Aminoisobutanoate + 2-Oxoglutarate <=> (S)-Methylmalonate semialdehyde + L-Glutamate (R04188, EC 2.6.1.22). Catalysed by 4-aminobutyrate aminotransferase / (S)-3-amino-2-methylpropionate transaminase / 5-aminovalerate transaminase: gabT (M5I08_17630).

This pathway is Valine, leucine and isoleucine degradation - Candidatus Mycobacterium methanotrophicum.
KEGG pathway mmeh00280
Class: Metabolism > Amino acid metabolism
